# Cytoskeleton organisation > microtubular network > microtubule Tubulin heterodimer formation > gamma-Tubulin Ring Complex (gamma-TuRC) > component GCP5

Organism: Trifolium pratense
Source: MapMan bin assignment (PLAZA 5.0)

Genes assigned to this bin (1):
- TPR.G26027

Identifier: 20.1.2.1.5
Parent bin: Cytoskeleton organisation > microtubular network > microtubule Tubulin heterodimer formation > gamma-Tubulin Ring Complex (gamma-TuRC)
